Organism: Levilactobacillus bambusae. Proteins placed by automatic annotation (unreviewed entries).

Other members. Genes: DCM90_01135 (A0A2V1N0L6)

Pathway: tetrahydrofolate biosynthesis (cofactor biosynthesis) in Levilactobacillus bambusae.
